Lipoprotein biosynthesis (N-acyl transfer) in Nonomuraea soli

Class: Protein modification. Proteins placed by automatic annotation (unreviewed entries).

Member: apolipoprotein N-acyltransferase (EC 2.3.1.269). Genes: lnt (HNR30_007745, A0A7W0CSF7)
  N-terminal S-1,2-diacyl-sn-glyceryl-L-cysteinyl-[lipoprotein] + a glycerophospholipid = N-acyl-S-1,2-diacyl-sn-glyceryl-L-cysteinyl-[lipoprotein] + a 2-acyl-sn-glycero-3-phospholipid + H(+) [RHEA:48228]
